Organism: Nitratidesulfovibrio vulgaris Hildenborough, genome GCF_000195755.1 (Thermodesulfobacteriota); 5 of 9 orthologous groups of one pathway present.

- FolE2, GTP cyclohydrolase II (COG1469; EC 3.5.4.16): DVU_RS13560 (WP_041722811.1, 264 aa)
  GTP + H2O = 7,8-dihydroneopterin 3'-triphosphate + formate + H(+)
- NIF3, GTP cyclohydrolase II (COG0327; EC 3.5.4.16): DVU_RS06850 (WP_010938749.1, 336 aa)
  GTP + H2O = 7,8-dihydroneopterin 3'-triphosphate + formate + H(+)
- FolK, 7,8-dihydro-6-hydroxymethylpterin-pyrophosphokinase (COG0801; EC 2.7.6.3): DVU_RS07870 (WP_081428870.1, 159 aa)
  6-hydroxymethyl-7,8-dihydropterin + ATP = (7,8-dihydropterin-6-yl)methyl diphosphate + AMP + H(+)
- FolP, Dihydropteroate synthase (COG0294; EC 2.5.1.15): DVU_RS06030 (WP_010938575.1, 286 aa)
  (7,8-dihydropterin-6-yl)methyl diphosphate + 4-aminobenzoate = 7,8-dihydropteroate + diphosphate
- FolC, Folylpolyglutamate synthase/Dihydrofolate synthase (COG0285; EC 6.3.2.12;EC 6.3.2.17): DVU_RS13510 (WP_010940142.1, 498 aa)
  7,8-dihydropteroate + L-glutamate + ATP = 7,8-dihydrofolate + ADP + phosphate + H(+); (6S)-5,6,7,8-tetrahydrofolyl-(gamma-L-Glu)(n) + L-glutamate + ATP = (6S)-5,6,7,8-tetrahydrofolyl-(gamma-L-Glu)(n+1) + ADP + phosphate + H(+)
Not found in this genome: FolE (COG0302), PhoA (COG1785), FolB (COG1539), FolA (COG0262)

Pathway or system: Folate biosynthesis.
